Betaine biosynthesis via choline pathway in Lepisosteus oculatus

Class: Amine and polyamine biosynthesis. Proteins placed by automatic annotation (unreviewed entries).

Sub-pathway: betaine aldehyde from choline (cytochrome c reductase route)
Step 1 of 1: choline dehydrogenase (EC 1.1.99.1). Genes: ENSLOCG00000014155.1 (W5N9X7)
  choline + A = betaine aldehyde + AH2 [RHEA:17433]
